L-isoleucine biosynthesis in Hoylesella pleuritidis F0068

Class: Amino-acid biosynthesis. Proteins placed by automatic annotation (unreviewed entries).

Sub-pathway: L-isoleucine from 2-oxobutanoate
Step 4 of 4: branched-chain-amino-acid transaminase (EC 2.6.1.42). Genes: ilvE (HMPREF1218_0122, U2MPL9)
  L-valine + 2-oxoglutarate = 3-methyl-2-oxobutanoate + L-glutamate [RHEA:24813]
  L-isoleucine + 2-oxoglutarate = (S)-3-methyl-2-oxopentanoate + L-glutamate [RHEA:24801]
  L-leucine + 2-oxoglutarate = 4-methyl-2-oxopentanoate + L-glutamate [RHEA:18321]
